Organism: Marinobacter antarcticus. Proteins placed by automatic annotation (unreviewed entries).

Sub-pathway: 5-aminolevulinate from L-glutamyl-tRNA(Glu)
Step 1 of 2: glutamyl-tRNA reductase (EC 1.2.1.70). Genes: hemA (SAMN05216369_2963, A0A1M6UWW8)
  (S)-4-amino-5-oxopentanoate + tRNA(Glu) + NADP(+) = L-glutamyl-tRNA(Glu) + NADPH + H(+) [RHEA:12344]
Step 2 of 2: glutamate-1-semialdehyde 2,1-aminomutase (EC 5.4.3.8). Genes: hemL (SAMN05216369_0016, A0A1M6P189)
  (S)-4-amino-5-oxopentanoate = 5-aminolevulinate [RHEA:14265]

Sub-pathway: coproporphyrinogen-III from 5-aminolevulinate
Step 1 of 4: porphobilinogen synthase (EC 4.2.1.24). Genes: SAMN05216369_0914 (A0A1M6QHI6)
  2 5-aminolevulinate = porphobilinogen + 2 H2O + H(+) [RHEA:24064]
Step 2 of 4: hydroxymethylbilane synthase (EC 2.5.1.61). Genes: hemC (SAMN05216369_0119, A0A1M6P7E7)
  4 porphobilinogen + H2O = hydroxymethylbilane + 4 NH4(+) [RHEA:13185]
Step 3 of 4: uroporphyrinogen-III synthase (EC 4.2.1.75). Genes: SAMN05216369_0120 (A0A1M6P746)
  hydroxymethylbilane = uroporphyrinogen III + H2O [RHEA:18965]
Step 4 of 4: uroporphyrinogen decarboxylase (EC 4.1.1.37). Genes: hemE (SAMN05216369_3380, A0A1M6VX34)
  uroporphyrinogen III + 4 H(+) = coproporphyrinogen III + 4 CO2 [RHEA:19865]

Sub-pathway: protoporphyrinogen-IX from coproporphyrinogen-III (AdoMet route)
Step 1 of 1: coproporphyrinogen dehydrogenase (EC 1.3.98.3). Genes: SAMN05216369_1208 (A0A1M6QY77)
  coproporphyrinogen III + 2 S-adenosyl-L-methionine = protoporphyrinogen IX + 2 5'-deoxyadenosine + 2 L-methionine + 2 CO2 [RHEA:15425]

Sub-pathway: protoporphyrinogen-IX from coproporphyrinogen-III (O2 route)
Step 1 of 1: coproporphyrinogen oxidase (EC 1.3.3.3). Genes: hemF (SAMN05216369_0515, A0A1M6PUY5)
  coproporphyrinogen III + O2 + 2 H(+) = protoporphyrinogen IX + 2 CO2 + 2 H2O [RHEA:18257]

Sub-pathway: protoporphyrin-IX from protoporphyrinogen-IX
Step 1 of 1. Genes: SAMN05216369_0013 (A0A1M6P154)
  protoporphyrinogen IX + 3 A = protoporphyrin IX + 3 AH2 [RHEA:62000]

Pathway: protoporphyrin-IX biosynthesis (porphyrin-containing compound metabolism) in Marinobacter antarcticus.
